RNA biosynthesis > transcriptional regulation > GRF-GIF transcription factor complex
Oryza sativa Kitaake, MapMan bin assignment (PLAZA 5.0)

Identifier: 15.5.50
Parent bin: RNA biosynthesis > transcriptional regulation
Child terms with annotated genes: RNA biosynthesis > transcriptional regulation > GRF-GIF transcription factor complex > component GRF (12); RNA biosynthesis > transcriptional regulation > GRF-GIF transcription factor complex > cofactor component GIF (3)

RNA biosynthesis > transcriptional regulation > GRF-GIF transcription factor complex > component GRF (12):
- OsKitaake02g354000
- OsKitaake04g249500
- OsKitaake03g286900
- OsKitaake02g299601
- OsKitaake07g135300
- OsKitaake02g286700
- OsKitaake06g072900
- OsKitaake11g164300
- OsKitaake04g232700
- OsKitaake06g010200
- OsKitaake03g324700
- OsKitaake12g130000

RNA biosynthesis > transcriptional regulation > GRF-GIF transcription factor complex > cofactor component GIF (3):
OsKitaake03g327700, OsKitaake11g197000, OsKitaake12g135000
